Galactose metabolism in Dorea formicigenerans ERR2221255
Subsystem of AGORA2 Dorea formicigenerans ERR2221255, a genome-scale metabolic model of Dorea formicigenerans ERR2221255, version 2.01. It holds 5 reactions and 5 genes.

1. b-galactosidase (LACZ), EC 3.2.1.23
   Water + Lactose -> D-Galactose + D-glucose  (cytosol)
   Genes: ERR2221255.contigs.RAST.CDS.851 or ERR2221255.contigs.RAST.CDS.726

2. Galactokinase (GALK), EC 2.7.1.6
   ATP + D-Galactose -> ADP + D-galactopyranose 1-phosphate + proton  (cytosol)
   Genes: ERR2221255.contigs.RAST.CDS.1713

3. Galactose-1-Phosphate Uridylyltransferase (GALT), EC 2.7.7.10, 2.7.7.64
   D-galactopyranose 1-phosphate + proton + UTP <-> Diphosphate + UDP-D-galactose(2-)  (cytosol)
   Genes: ERR2221255.contigs.RAST.CDS.1714

4. UDPglucose 4-Epimerase (UDPG4E), EC 5.1.3.2
   UDPglucose <-> UDP-D-galactose(2-)  (cytosol)
   Genes: ERR2221255.contigs.RAST.CDS.2500

5. UDPglucose-Hexose-1-Phosphate Uridylyltransferase (UGLT), EC 2.7.7.12
   D-galactopyranose 1-phosphate + UDPglucose <-> D-Glucose 1-phosphate + UDP-D-galactose(2-)  (cytosol)

Genes: ERR2221255.contigs.RAST.CDS.1713, ERR2221255.contigs.RAST.CDS.1714, ERR2221255.contigs.RAST.CDS.851, ERR2221255.contigs.RAST.CDS.726, ERR2221255.contigs.RAST.CDS.2500